# A0A8I6ANR5
Organism: Rattus norvegicus (translated from human by orthology)
Identifier: A0A8I6ANR5

Regulation collected from pathway and interaction resources:
Btk acts on A0A8I6ANR5 [HPRD, NetPath, PhosphoPoint, SPIKE, Wang; PMID 15087455]
Mapk1 acts on A0A8I6ANR5 [HPRD, NetPath, PhosphoPoint, SPIKE, Wang; PMID 15087455]
A0A0G2JSI8 regulates transcription of A0A8I6ANR5 [HTRIdb; PMID 20610535]
Binding partners, no direction known: Blnk [HPRD, NetPath, SPIKE, Wang; PMID 15087455]